Starch and sucrose metabolism in Lactobacillus apis LMG 26964
Subsystem of AGORA2 Lactobacillus apis LMG 26964, a genome-scale metabolic model of Lactobacillus apis LMG 26964, version 2.01. It holds 7 reactions and 5 genes.
Reactions are grouped by the subsystem they have in other AGORA2 strains.

1. 1,4-beta-D-Glucan glucohydrolase, EC 3.2.1.21
   cellobiose + H2O -> 2 D-glucose  (cytoplasm)
   Genes: CRG87_RS01405 or CRG87_RS06715
   MetaNetX MNXR6106

2. beta-glucosidase (methyl-alpha-D-glucoside), EC 3.2.1.21
   H2O + alpha-Methyl-D-glucoside <-> D-glucose + methanol  (cytoplasm)
   Genes: CRG87_RS06715 or CRG87_RS01405
   MetaNetX MNXR94312

3. beta-glucosidase, EC 3.2.1.21
   H2O + beta-Methylglucoside <-> D-glucose + methanol  (cytoplasm)
   Genes: CRG87_RS01405 or CRG87_RS06715
   MetaNetX MNXR94313

4. Maltodextrin glucosidase (dextrin), EC 3.2.1.20
   Dextrin + 5 H2O -> 6 D-glucose  (cytoplasm)
   MetaNetX MNXR94314

5. beta-fructofuranosidase, EC 3.2.1.26
   H2O + Sucrose 6-phosphate -> D-Fructose + D-Glucose 6-phosphate  (cytoplasm)
   Genes: CRG87_RS04910
   MetaNetX MNXR82862

6. Alpha-Glucosidase, EC 3.2.1.20
   H2O + Maltose -> 2 D-glucose  (cytoplasm)
   Genes: CRG87_RS04415
   KEGG R00028; MetaNetX MNXR101350

7. trehalose-6-phosphate hydrolase, EC 3.2.1.93
   H2O + alpha,alpha-Trehalose 6-phosphate -> D-Glucose 6-phosphate + D-glucose  (cytoplasm)
   Genes: CRG87_RS06730
   MetaNetX MNXR93690